Cell wall biosynthesis in Lactobacillus lindneri DSM 20690 JCM 11027
Subsystem of AGORA2 Lactobacillus lindneri DSM 20690 JCM 11027, a genome-scale metabolic model of Lactobacillus lindneri DSM 20690 JCM 11027, version 2.01. It holds 44 reactions and 14 genes.
Reactions are grouped by the subsystem they have in other AGORA2 strains.

1. CDP-glycerol polyglycerophosphate glycerophosphotransferase (CDPGLYCGPT)
   N-Acetyl-beta-D-mannosaminyl-1,4-N-acetyl-D- glucosaminyldiphosphoundecaprenol + 45 CDPglycerol <-> 45 CMP + 45 H+ + Prenol-45n teichoic acid  (cytoplasm)
   Genes: unknown gene and BHU33_RS02170
   MetaNetX MNXR28650

2. D-alanine-polyphosphoribitol ligase (ALAPGPL)
   45 D-alanine + 45 ATP + Prenol-45n teichoic acid -> 45 AMP + 45 H2O + 45 Diphosphate + Prenol-45n teichoic acid-alanine substituted  (cytoplasm)
   MetaNetX MNXR28649

3. Teichoic acid D-alanine substituted export (TECAAE)
   Peptidoglycan polymer (n-1 subunits) + Prenol-45n teichoic acid-alanine substituted <-> glycerol teichoic acid (n=45), linked, D-ala substituted + Undecaprenyl phosphate  (cytoplasm)
   MetaNetX MNXR28654

4. UDP-N-acetylglucosamine:undecaprenylphosphate N-acetylglucosamine -1-phosphate transferase (ACGAMT), EC 2.7.8.33
   UDP-N-acetyl-alpha-D-glucosamine(2-) + Undecaprenyl phosphate -> UMP + Undecaprenyl diphospho N-acetyl-glucosamine  (cytoplasm)
   MetaNetX MNXR81467

5. Minor teichoic acid synthesis (n=30) (TECA4S)
   H2O + 30 UDP-N-acetyl-D-galactosamine(2-) + 30 UDPglucose <-> minor teichoic acid (acetylgalactosamine glucose phosphate, n=30) + 30 UDP + 30 UMP  (cytoplasm)
   MetaNetX MNXR84311

6. phospho-N-acetylmuramoyl-pentapeptide-transferase (gamma-glutamate) (PAPPT2), EC 2.7.8.13
   UDP-N-acetylmuramoyl-L-alanyl-gamma-D-glutamyl-L-lysyl-D-alanyl-D-alanine + Undecaprenyl phosphate -> Undecaprenyl-diphospho-N-acetylmuramoyl-L-alanyl-gamma-D-glutamyl-L-lysyl-D-alanyl-D-alanine + UMP  (cytoplasm)
   Genes: BHU33_RS06640
   MetaNetX MNXR55822

7. UDP-N-acetylglucosamine-N-acetylmuramyl-(pentapeptide)pyrophosphoryl-undecaprenol N-acetylglucosamine transferase (UAGPT2), EC 2.4.1.227
   Undecaprenyl-diphospho-N-acetylmuramoyl-L-alanyl-gamma-D-glutamyl-L-lysyl-D-alanyl-D-alanine + UDP-N-acetyl-alpha-D-glucosamine(2-) -> H+ + Undecaprenyl-diphospho-N-acetylmuramoyl-(N-acetylglucosamine)-L-alanyl-gamma-D-glutamyl-L-lysyl-D-alanyl-D-alanine + UDP  (cytoplasm)
   Genes: BHU33_RS06630
   MetaNetX MNXR55984

8. glutamine synthetase (uaaGgla) (GLNSP2), EC 6.3.1.2
   ATP + Ammonium + Undecaprenyl-diphospho-N-acetylmuramoyl-(N-acetylglucosamine)-L-alanyl-gamma-D-glutamyl-L-lysyl-D-alanyl-D-alanine -> ADP + H+ + phosphate + Undecaprenyl-diphospho-N-acetylmuramoyl-(N-acetylglucosamine)-L-alanyl-D-isoglutaminyl-L-lysyl-D-alanyl-D-alanine  (cytoplasm)
   Genes: BHU33_RS00025
   MetaNetX MNXR83020

9. phospho-N-acetylmuramoyl-pentapeptide-transferase (meso-2,6-diaminopimelate) (PAPPT3), EC 2.7.8.13
   Undecaprenyl phosphate + UDP-N-acetylmuramoyl-L-alanyl-D-glutamyl-meso-2,6-diaminopimeloyl-D-alanyl-D-alanine -> Undecaprenyl-diphospho-N-acetylmuramoyl-L-alanyl-D-glutamyl-meso-2,6-diaminopimeloyl-D-alanyl-D-alanine + UMP  (cytoplasm)
   Genes: BHU33_RS06640
   MetaNetX MNXR4101

10. UDP-N-acetylglucosamine-N-acetylmuramyl-(pentapeptide)pyrophosphoryl-undecaprenol N-acetylglucosamine transferase (UAGPT3), EC 2.4.1.227
   UDP-N-acetyl-alpha-D-glucosamine(2-) + Undecaprenyl-diphospho-N-acetylmuramoyl-L-alanyl-D-glutamyl-meso-2,6-diaminopimeloyl-D-alanyl-D-alanine -> H+ + Undecaprenyl-diphospho-N-acetylmuramoyl-(N-acetylglucosamine)-L-ala-D-glu-meso-2,6-diaminopimeloyl-D-ala-D-ala + UDP  (cytoplasm)
   Genes: BHU33_RS06630
   MetaNetX MNXR55985

11. glutamine synthetase (uaagmda) (GLNSP3), EC 6.3.1.2
   ATP + Ammonium + Undecaprenyl-diphospho-N-acetylmuramoyl-(N-acetylglucosamine)-L-ala-D-glu-meso-2,6-diaminopimeloyl-D-ala-D-ala -> ADP + H+ + phosphate + Undecaprenyl-diphospho-N-acetylmuramoyl-(N-acetylglucosamine)-L-alanyl-D-glutaminyl-meso-2,6-diaminopimeloyl-D-alanyl-D-alanine  (cytoplasm)
   Genes: BHU33_RS00025
   MetaNetX MNXR83021

12. Peptidoglycan subunit synthesis (PEPGLY)
   Peptidoglycan polymer (n-1 subunits) + H+ + Undecaprenyl-diphospho-N-acetylmuramoyl-(N-acetylglucosamine)-L-ala-D-glu-meso-2,6-diaminopimeloyl-D-ala-D-ala -> Peptidoglycan polymer (n subunits) + CO2 + Undecaprenyl diphosphate  (cytoplasm)
   Genes: BHU33_RS01310 or BHU33_RS01830
   MetaNetX MNXR67415

13. undecaprenyl-diphosphatase (UDCPDP), EC 3.6.1.27
   H2O + Undecaprenyl diphosphate -> H+ + phosphate + Undecaprenyl phosphate  (cytoplasm)
   MetaNetX MNXR55989

14. Teichoic acid glucose substituted export (TECAGE)
   Peptidoglycan polymer (n-1 subunits) + Prenol-45n teichoic acid-glucose substituted <-> glycerol teichoic acid (n=45), linked, glucose substituted + Undecaprenyl phosphate  (cytoplasm)
   MetaNetX MNXR28653

15. Teichoic acid unsubstituted export (TECAUE)
   Peptidoglycan polymer (n-1 subunits) + Prenol-45n teichoic acid <-> glycerol teichoic acid (n=45), linked, unsubstituted + Undecaprenyl phosphate  (cytoplasm)
   MetaNetX MNXR28652

16. Polyglycerol-phosphate alpha-glucosyltransferase (PGPGT)
   Prenol-45n teichoic acid + 45 UDPglucose <-> 45 H+ + Prenol-45n teichoic acid-glucose substituted + 45 UDP  (cytoplasm)
   MetaNetX MNXR80491

17. glucosamine-1-phosphate N-acetyltransferase (G1PACT), EC 2.3.1.157
   Acetyl-CoA + D-Glucosamine 1-phosphate -> N-Acetyl-D-glucosamine 1-phosphate + CoA + H+  (cytoplasm)
   Genes: BHU33_RS06980 and BHU33_RS06980
   MetaNetX MNXR2417

18. glutamine synthetase (uaaAgld) (GLNSP1), EC 6.3.1.2
   ATP + Ammonium + Undecaprenyl-diphospho-N-acetylmuramoyl-(N-acetylglucosamine)-L-alanyl-D-glutamyl-L-lysyl-D-alanyl-D-alanine -> ADP + H+ + phosphate + Undecaprenyl-diphospho-N-acetylmuramoyl-(N-acetylglucosamine)-L-alanyl-D-glutaminyl-L-lysyl-D-alanyl-D-alanine  (cytoplasm)
   Genes: BHU33_RS00025
   MetaNetX MNXR83019

19. Hexadecanoyl(palmitoyl)-glycerol-3-phosphate O-acyltransferase (HDG3PACT)
   Glycerol 3-phosphate + fa6coa,Iso-C16:0 CoA Isohexadecanoyl-CoA <-> 1-hexadecanoyl-sn-glycerol 3-phosphate + CoA  (cytoplasm)
   Genes: BHU33_RS01950 and BHU33_RS01715
   MetaNetX MNXR80496

20. isoheptadecanoyl-UDP-glucosyltransferase (monoglucosyl) (IHDUDPMG)
   1,2-Diisoheptadecanoyl-sn-glycerol + UDPglucose <-> H+ + Monoglucosyl-1,2 diisoheptadecanoylglycerol + UDP  (cytoplasm)
   MetaNetX MNXR80528

21. isoheptadecanoyl-UDP-glucosyltransferase (diglucosyl) (IHDUDPG)
   Monoglucosyl-1,2 diisoheptadecanoylglycerol + UDPglucose <-> Diglucosyl-1,2 diisoheptadecanoylglycerol + H+ + UDP  (cytoplasm)
   MetaNetX MNXR80519

22. isoheptadecanoyl-lipoteichoic acid synthesis (n=24), linked, unsubstituted (TECA1SI17), EC 2.7.8.12
   24 CDPglycerol + Diglucosyl-1,2 diisoheptadecanoylglycerol <-> 24 CMP + 24 H+ + Isoheptadecanoyllipoteichoic acid (n=24), linked, unsubstituted  (cytoplasm)
   MetaNetX MNXR28749

23. Isoheptadecanoyl-lipoteichoic acid synthesis n=24 linked glucose substituted (TECA2SI17)
   Isoheptadecanoyllipoteichoic acid (n=24), linked, unsubstituted + 24 UDPglucose <-> 24 H+ + Isoheptadecanoyllipoteichoic acid (n=24), linked, glucose substituted + 24 UDP  (cytoplasm)
   MetaNetX MNXR80537

24. Isoheptadecanoyl-lipoteichoic acid synthesis n=24 unlinked D-alanine substituted (TECA3SI17)
   24 D-alanine + 24 ATP + Isoheptadecanoyllipoteichoic acid (n=24), linked, unsubstituted -> 24 AMP + 24 H2O + Isoheptadecanoyllipoteichoic acid (n=24), linked, D-alanine substituted + 24 Diphosphate  (cytoplasm)
   MetaNetX MNXR28776

25. isoheptadecanoyl-lipoteichoic acid synthesis (n=24), linked, N-acetylglucosamine substituted (TECA5SI17), EC 2.7.8.-
   Isoheptadecanoyllipoteichoic acid (n=24), linked, unsubstituted + 24 UDP-N-acetyl-alpha-D-glucosamine(2-) <-> 24 H+ + Isoheptadecanoyllipoteichoic acid (n=24), linked, N-acetyl-D-glucosamine + 24 UDP  (cytoplasm)
   MetaNetX MNXR67457

26. phosphoglucosamine mutase (PGAMT), EC 5.4.2.10
   D-Glucosamine 1-phosphate <-> D-Glucosamine 6-phosphate  (cytoplasm)
   Genes: BHU33_RS00515
   MetaNetX MNXR4183

27. Stearoyl-glycerol-3-phosphate O-acyltransferase (SGAT)
   Glycerol 3-phosphate + Stearoyl-CoA (n-C18:0CoA) -> 1-octadecanoyl-sn-glycerol 3-phosphate + CoA  (cytoplasm)
   Genes: BHU33_RS01715 and BHU33_RS01950
   MetaNetX MNXR92341

28. Stearoyl-UDP-glucosyltransferase monoglucosyl (SUDPMGT)
   1,2-Diacyl-sn-glycerol (dioctadecanoyl, n-C18:0) + UDPglucose -> H+ + Monoglucosyl-1,2 distearoylglycerol + UDP  (cytoplasm)
   MetaNetX MNXR94335

29. Stearoyl-UDP-glucosyltransferase diglucosyl (SUDPDGT)
   Monoglucosyl-1,2 distearoylglycerol + UDPglucose -> Diglucosyl-1,2 distearoylglycerol + H+ + UDP  (cytoplasm)
   MetaNetX MNXR80518

30. stearoyl-lipoteichoic acid synthesis (n=24), linked, unsubstituted (TECA1S180), EC 2.7.8.12
   24 CDPglycerol + Diglucosyl-1,2 distearoylglycerol <-> 24 CMP + 24 H+ + Stearoyllipoteichoic acid (n=24), linked, unsubstituted  (cytoplasm)
   MetaNetX MNXR28748

31. Stearoyl-lipoteichoic acsd synthesis n=24 linked glucose substituted (TECA2S180)
   Stearoyllipoteichoic acid (n=24), linked, unsubstituted + 24 UDPglucose <-> 24 H+ + Stearoyllipoteichoic acid (n=24), linked, glucose substituted + 24 UDP  (cytoplasm)
   MetaNetX MNXR80536

32. Stearoyl-lipoteichoic acid synthesis n=24 unlinked D-alanine substituted (TECA3S180)
   24 D-alanine + 24 ATP + Stearoyllipoteichoic acid (n=24), linked, unsubstituted -> 24 AMP + 24 H2O + 24 Diphosphate + Stearoyllipoteichoic acid (n=24), linked, D-alanine substituted  (cytoplasm)
   MetaNetX MNXR28775

33. stearoyl-lipoteichoic acid synthesis (n=24), linked, N-acetylglucosamine substituted (TECA5S180), EC 2.7.8.-
   Stearoyllipoteichoic acid (n=24), linked, unsubstituted + 24 UDP-N-acetyl-alpha-D-glucosamine(2-) <-> 24 H+ + Stearoyllipoteichoic acid (n=24), linked, N-acetyl-D-glucosamine + 24 UDP  (cytoplasm)
   MetaNetX MNXR67456

34. Tetradecanoyl-CoA(myristoyl)-glycerol-3-phosphate O-acyltransferase (TDG3PACT)
   Glycerol 3-phosphate + Tetradecanoyl-CoA (n-C14:0CoA) <-> 1-tetradecanoyl-sn-glycerol 3-phosphate + CoA  (cytoplasm)
   Genes: BHU33_RS01715 and BHU33_RS01950
   MetaNetX MNXR28660

35. anteisoheptadecanoyl-lipoteichoic acid synthesis (n=24), linked, unsubstituted (TECA1SAI17), EC 2.7.8.12
   24 CDPglycerol + Diglucosyl-1,2 dianteisoheptadecanoylglycerol <-> Anteisoheptadecanoyllipoteichoic acid (n=24), linked, unsubstituted + 24 CMP + 24 H+  (cytoplasm)
   MetaNetX MNXR28750

36. Anteisoheptadecanoyl-lipoteichoic acid synthesis n=24 linked glucose substituted (TECA2SAI17)
   Anteisoheptadecanoyllipoteichoic acid (n=24), linked, unsubstituted + 24 UDPglucose <-> Anteisoheptadecanoyllipoteichoic acid (n=24), linked, glucose substituted + 24 H+ + 24 UDP  (cytoplasm)
   MetaNetX MNXR80538

37. Anteisoheptadecanoyl-lipoteichoic acid synthesis n=24 unlinked D-alanine substituted (TECA3SAI17)
   Anteisoheptadecanoyllipoteichoic acid (n=24), linked, unsubstituted + 24 D-alanine + 24 ATP -> Anteisoheptadecanoyllipoteichoic acid (n=24), linked, D-alanine substituted + 24 AMP + 24 H2O + 24 Diphosphate  (cytoplasm)
   MetaNetX MNXR28777

38. anteisoheptadecanoyl-lipoteichoic acid synthesis (n=24), linked, N-acetylglucosamine substituted (TECA5SAI17), EC 2.7.8.-
   Anteisoheptadecanoyllipoteichoic acid (n=24), linked, unsubstituted + 24 UDP-N-acetyl-alpha-D-glucosamine(2-) <-> Anteisoheptadecanoyllipoteichoic acid (n=24), linked, N-acetyl-D-glucosamine + 24 H+ + 24 UDP  (cytoplasm)
   MetaNetX MNXR67458

39. UDP-N-acetylenolpyruvoylglucosamine reductase (UAPGR), EC 1.1.1.158
   H+ + NADPH + UDP-N-acetyl-3-O-(1-carboxyvinyl)-D-glucosamine -> NADP+ + UDP-N-acetylmuramate  (cytoplasm)
   Genes: BHU33_RS00495
   MetaNetX MNXR55988

40. UDP-N-acetylmuramoyl-L-alanine synthetase (UAMAS), EC 6.3.2.8
   L-alanine + ATP + UDP-N-acetylmuramate -> ADP + H+ + phosphate + UDP-N-acetylmuramoyl-L-alanine  (cytoplasm)
   Genes: BHU33_RS01375
   MetaNetX MNXR55986

41. UDP-N-acetylmuramoyl-L-alanyl-D-glutamate synthetase (UAMAGS), EC 6.3.2.9
   ATP + D-Glutamate + UDP-N-acetylmuramoyl-L-alanine -> ADP + H+ + phosphate + UDP-N-acetylmuramoyl-L-alanyl-D-glutamate  (cytoplasm)
   Genes: BHU33_RS06635
   MetaNetX MNXR5205

42. UDP-N-acetylmuramoyl-L-alanyl-D-glutamyl-meso-2,6-diaminopimelate synthetase (UAAGDS), EC 6.3.2.13
   meso-2,6-Diaminoheptanedioate + ATP + UDP-N-acetylmuramoyl-L-alanyl-D-glutamate -> ADP + H+ + phosphate + UDP-N-acetylmuramoyl-L-alanyl-D-gamma-glutamyl-meso-2,6-diaminopimelate  (cytoplasm)
   MetaNetX MNXR5186

43. UDP-N-acetylmuramoyl-L-alanyl-D-glutamyl-meso-2,6-diaminopimeloyl-D-alanyl-D-alanine synthetase (UGMDDS), EC 6.3.2.15
   D-Alanyl-D-alanine + ATP + UDP-N-acetylmuramoyl-L-alanyl-D-gamma-glutamyl-meso-2,6-diaminopimelate -> ADP + H+ + phosphate + UDP-N-acetylmuramoyl-L-alanyl-D-glutamyl-meso-2,6-diaminopimeloyl-D-alanyl-D-alanine  (cytoplasm)
   MetaNetX MNXR5251

44. Undecaprenyl diphosphate synthase (UDCPDPS), EC 2.5.1.31
   Farnesyl diphosphate + 8 Isopentenyl diphosphate -> 8 Diphosphate + Undecaprenyl diphosphate  (cytoplasm)
   Genes: BHU33_RS02330
   MetaNetX MNXR55990